TRNA-queuosine biosynthesis in Candidatus Pseudoramibacter fermentans

Class: tRNA modification. Proteins placed by automatic annotation (unreviewed entries).

Member: preQ1 synthase (EC 1.7.1.13). Genes: queF (FRC53_08905, A0A6L5GTD4)
  7-aminomethyl-7-carbaguanine + 2 NADP(+) = 7-cyano-7-carbaguanine + 2 NADPH + 3 H(+) [RHEA:13409]
Member: tRNA-guanosine(34) preQ1 transglycosylase (EC 2.4.2.29). Genes: tgt (FRC53_04070, A0A6L5GQR3)
  7-aminomethyl-7-carbaguanine + guanosine(34) in tRNA = 7-aminomethyl-7-carbaguanosine(34) in tRNA + guanine [RHEA:24104]
Member: S-adenosylmethionine:tRNA ribosyltransferase-isomerase (EC 2.4.99.17). Genes: queA (FRC53_04065, A0A6L5GQU3)
  7-aminomethyl-7-carbaguanosine(34) in tRNA + S-adenosyl-L-methionine = epoxyqueuosine(34) in tRNA + adenine + L-methionine + 2 H(+) [RHEA:32155]
